CTP biosynthesis via de novo pathway in Nocardioides guangzhouensis

Class: Pyrimidine metabolism. Proteins placed by automatic annotation (unreviewed entries).

Sub-pathway: UDP from UMP (UMPK route)
Step 1 of 1: UMP kinase (EC 2.7.4.22). Genes: pyrH (EKO23_15080, A0A4Q4ZAE0)
  UMP + ATP = UDP + ADP [RHEA:24400]

Sub-pathway: CTP from UDP
Step 2 of 2: CTP synthase (glutamine hydrolyzing) (EC 6.3.4.2). Genes: pyrG (EKO23_10300, A0A4Q4ZDC4)
  UTP + L-glutamine + ATP + H2O = CTP + L-glutamate + ADP + phosphate + 2 H(+) [RHEA:26426]
  L-glutamine + H2O = L-glutamate + NH4(+) [RHEA:15889]
  UTP + NH4(+) + ATP = CTP + ADP + phosphate + 2 H(+) [RHEA:16597]
